EMBL GEMs Micromonospora rosaria DSM 803: Membrane bioenergetics
Organism: Micromonospora rosaria DSM 803
3 reactions and 4 genes.
The model file names no subsystems; reactions are grouped by the subsystem or pathway that their identifiers have in BiGG, VMH, KEGG or MetaCyc, so a group may be only a fragment of its pathway.

reaction | equation | compartment | EC | gene rule | PMID
FMNRy: FMN reductase  NADPH dependent | FMN + H+ + Nicotinamide adenine dinucleotide phosphate - reduced => Nicotinamide adenine dinucleotide phosphate + Flavin mononucleotide reduced | cytosol | - | - | -
NADH4: NADH dehydrogenase  Menaquinone 7  no proton | H+ + Nicotinamide adenine dinucleotide - reduced + Menaquinone 7 => Nicotinamide adenine dinucleotide + Menaquinol 7 | cytosol | - | WP_067364574.1 or WP_067372154.1 | -
NTR3B: Nitrate reductase | 2 H+ [cytosol] + Nitrate [cytosol] + Menaquinol 7 [cytosol] => H2O [cytosol] + Nitrite [cytosol] + 2 H+ [extracellular space] + Menaquinone 7 [cytosol] | several | - | WP_067359656.1 and WP_067368796.1 | -